ABC transporters - Eikenella corrodens
KEGG pathway ecor02010
Organism: Eikenella corrodens (Prokaryotes > Bacteria > Betaproteobacteria > Eikenella)
Genes are placed on KEGG's reference pathway by orthology. The organism may not use every step.
Class: Environmental Information Processing > Membrane transport

Interactions and regulation (reference wiring, genes placed by orthology):
* Key: -> activation, -| inhibition, => induced expression, =| repressed expression, --- binding, -+- dissociation, ..> indirect effect, -/- lost interaction, ... state change.
* Molybdate is linked to the complex of cysA + modB + modA (relation type not given)
* Lipoprotein is linked to the complex of lolD + lolE (relation type not given)
* Putrescine is linked to the complex of ydcV + potA + potF + potH (relation type not given)
* Lipopolysaccharide is linked to the complex of lptB + lptG + lptF (relation type not given)
* Betaine/Choline/L-Proline is linked to the complex of proV + opuBC (relation type not given)
* D-Methionine is linked to the complex of metN + metP + metQ (relation type not given)
* Phospholipid is linked to the complex of SAMEA4412678_0667 [mlaF] + mlaE + mlaC + mlaD + SAMEA4412678_0671 [mlaB] (relation type not given)
* Fe2+/Manganese is linked to the complex of SAMEA4412678_2026 [sitB] + mntB_2 + mntB_3 + SAMEA4412678_2027 [sitA] (relation type not given)

Genes:
* modA (SAMEA4412678_1566): Molybdate-binding periplasmic protein precursor [K02020]
* modB (SAMEA4412678_1565): Molybdenum transport system permease protein modB [K02018]
* cysA (SAMEA4412678_1564): Sulfate/thiosulfate import ATP-binding protein CysA [K02017; EC 7.3.2.5]
* potF (SAMEA4412678_1420): Putrescine-binding periplasmic protein precursor [K11073]
* ydcV (SAMEA4412678_0715): Inner membrane ABC transporter permease protein ydcV [K11074]
* potH (SAMEA4412678_0716): Putrescine transport system permease protein PotH [K11075]
* potA (SAMEA4412678_0717): Spermidine/putrescine import ATP-binding protein PotA [K11076; EC 7.6.2.16]
* opuBC (SAMEA4412678_1316): Choline-binding protein precursor [K05845, K05846]
* proV (SAMEA4412678_1313): Glycine betaine/L-proline transport ATP-binding protein ProV [K05847; EC 7.6.2.9]
* mlaC (SAMEA4412678_0670): Probable phospholipid-binding protein mlaC precursor [K07323]
* mlaD (SAMEA4412678_0669): Probable phospholipid ABC transporter-binding protein mlaD [K02067]
* mlaE (SAMEA4412678_0668): Probable phospholipid ABC transporter permease protein mlaE [K02066]
* SAMEA4412678_0671: Predicted NTP binding protein (contains STAS domain) [K07122]
* SAMEA4412678_0667: Uncharacterized ABC transporter ATP-binding protein HI_1087 [K02065]
* metQ (SAMEA4412678_1371): D-methionine-binding lipoprotein metQ precursor [K02073]
* metP (SAMEA4412678_1372): Methionine import system permease protein MetP [K02072]
* metN (SAMEA4412678_1373): Methionine import ATP-binding protein MetN [K02071]
* SAMEA4412678_2027: Uncharacterized periplasmic iron-binding protein HI_0362 precursor [K11604]
* mntB_3 (SAMEA4412678_2025): Manganese transport system membrane protein mntB [K11605]
* mntB_2 (SAMEA4412678_2024): Manganese transport system membrane protein mntB [K11606]
* SAMEA4412678_2026: Uncharacterized ABC transporter ATP-binding protein HI_1470 [K11607]
* lolE (SAMEA4412678_0393): Lipoprotein-releasing system transmembrane protein lolE [K09808]
* lolD (SAMEA4412678_0394): Lipoprotein-releasing system ATP-binding protein LolD [K09810; EC 7.6.2.-]
* lptF (SAMEA4412678_1157): Lipopolysaccharide export system permease protein lptF [K07091]
* lptG (SAMEA4412678_1156): Lipopolysaccharide export system permease protein lptG [K11720]
* lptB (SAMEA4412678_0944): Lipopolysaccharide export system ATP-binding protein LptB [K06861; EC 7.5.2.5]
* ftsX (SAMEA4412678_1180): Cell division protein FtsX [K09811]
* ftsE (SAMEA4412678_1181): Cell division ATP-binding protein FtsE [K09812]
* msbA (SAMEA4412678_1987): Lipid A export ATP-binding/permease protein MsbA [K11085; EC 7.5.2.6]
* SAMEA4412678_0841: Putative multidrug export ATP-binding/permease protein SAV1866 [K18893]
* macB (SAMEA4412678_1102): Macrolide export ATP-binding/permease protein MacB [K05685; EC 7.6.2.-]
* yddA (SAMEA4412678_2132): CDS102 [K02471]
